Organism: Metabacillus idriensis. Proteins placed by automatic annotation (unreviewed entries).

Member: beta-ketoacyl-[acyl-carrier-protein] synthase III (EC 2.3.1.180); branched-chain beta-ketoacyl-[acyl-carrier-protein] synthase (EC 2.3.1.300). Genes: fabH (GJU41_01965, A0A6I2M3Q0)
  malonyl-[ACP] + acetyl-CoA + H(+) = 3-oxobutanoyl-[ACP] + CO2 + CoA [RHEA:12080]
  2-methylpropanoyl-CoA + malonyl-[ACP] + H(+) = 4-methyl-3-oxopentanoyl-[ACP] + CO2 + CoA [RHEA:42268]
  butanoyl-CoA + malonyl-[ACP] + H(+) = 3-oxohexanoyl-[ACP] + CO2 + CoA [RHEA:42248]
  hexanoyl-CoA + malonyl-[ACP] + H(+) = 3-oxooctanoyl-[ACP] + CO2 + CoA [RHEA:42256]
  3-methylbutanoyl-CoA + malonyl-[ACP] + H(+) = 5-methyl-3-oxohexanoyl-[ACP] + CO2 + CoA [RHEA:42272]
  propanoyl-CoA + malonyl-[ACP] + H(+) = 3-oxopentanoyl-[ACP] + CO2 + CoA [RHEA:42244]
  (2S)-2-methylbutanoyl-CoA + malonyl-[ACP] + H(+) = (4S)-4-methyl-3-oxohexanoyl-[ACP] + CO2 + CoA [RHEA:42276]
  heptanoyl-CoA + malonyl-[ACP] + H(+) = 3-oxononanoyl-[ACP] + CO2 + CoA [RHEA:42260]
  pentanoyl-CoA + malonyl-[ACP] + H(+) = 3-oxoheptanoyl-[ACP] + CO2 + CoA [RHEA:42252]
Member: 3-oxoacyl-[acyl-carrier-protein] reductase (EC 1.1.1.100). Genes: fabG (GJU41_06595, A0A6I2M9M3)
  a (3R)-hydroxyacyl-[ACP] + NADP(+) = a 3-oxoacyl-[ACP] + NADPH + H(+) [RHEA:17397]
Member: beta-ketoacyl-[acyl-carrier-protein] synthase I (EC 2.3.1.41); beta-ketoacyl-[acyl-carrier-protein] synthase II (EC 2.3.1.179). Genes: fabF (GJU41_01970, A0A6I2M786), fabF (GJU41_20405, A0A6I2MDF4)
  a fatty acyl-[ACP] + malonyl-[ACP] + H(+) = a 3-oxoacyl-[ACP] + holo-[ACP] + CO2 [RHEA:22836]
  (9Z)-hexadecenoyl-[ACP] + malonyl-[ACP] + H(+) = 3-oxo-(11Z)-octadecenoyl-[ACP] + holo-[ACP] + CO2 [RHEA:55040]
Other members. Genes: acpP (GJU41_06600, A0A6I2M878), accB (GJU41_16845, A0A6I2MGQ2)

Pathway: fatty acid biosynthesis (lipid metabolism) in Metabacillus idriensis.
